# Nucleotide metabolism > pyrimidines > de novo biosynthesis > UMP synthase

Organism: Avicennia marina
Source: MapMan bin assignment (PLAZA 5.0)

Genes assigned to this bin (2):
- MSTRG.16992
- MSTRG.20521

Identifier: 6.2.1.5
Parent bin: Nucleotide metabolism > pyrimidines > de novo biosynthesis
